Methylglyoxal degradation in Parathermosynechococcus lividus PCC 6715

Class: Secondary metabolite metabolism. Proteins placed by automatic annotation (unreviewed entries).

Sub-pathway: (R)-lactate from methylglyoxal
Step 2 of 2: hydroxyacylglutathione hydrolase (EC 3.1.2.6). Genes: gloB (BRW62_01810, A0A2D2Q071)
  an S-(2-hydroxyacyl)glutathione + H2O = a 2-hydroxy carboxylate + glutathione + H(+) [RHEA:21864]
